Organism: Buchnera aphidicola (Stegophylla sp.). Proteins placed by automatic annotation (unreviewed entries).

Sub-pathway: L-isoleucine from 2-oxobutanoate
Step 1 of 4: acetolactate synthase (EC 2.2.1.6). Genes: ilvN (D9V79_00720, A0A4D6YA82), ilvB (D9V79_00725, A0A4D6YKG4)
  2 pyruvate + H(+) = (2S)-2-acetolactate + CO2 [RHEA:25249]
Step 2 of 4: ketol-acid reductoisomerase (NADP(+)) (EC 1.1.1.86); ketol-acid reductoisomerase [NAD(P)(+)] (EC 1.1.1.383). Genes: ilvC (D9V79_01925, A0A4D6YNA8)
  (2R)-2,3-dihydroxy-3-methylbutanoate + NADP(+) = (2S)-2-acetolactate + NADPH + H(+) [RHEA:22068]
  (2R,3R)-2,3-dihydroxy-3-methylpentanoate + NADP(+) = (S)-2-ethyl-2-hydroxy-3-oxobutanoate + NADPH + H(+) [RHEA:13493]
Step 3 of 4: dihydroxy-acid dehydratase (EC 4.2.1.9). Genes: ilvD (D9V79_01930, A0A4D6Y965)
  (2R,3R)-2,3-dihydroxy-3-methylpentanoate = (S)-3-methyl-2-oxopentanoate + H2O [RHEA:27694]
  (2R)-2,3-dihydroxy-3-methylbutanoate = 3-methyl-2-oxobutanoate + H2O [RHEA:24809]

Pathway: L-isoleucine biosynthesis (amino-acid biosynthesis) in Buchnera aphidicola (Stegophylla sp.).
